Organism: Chryseobacterium piscium. Proteins placed by automatic annotation (unreviewed entries).

Sub-pathway: adenosylcobalamin from cob(II)yrinate a,c-diamide
Step 2 of 7: corrinoid adenosyltransferase (EC 2.5.1.17). Genes: DRF62_06475 (A0A3D9BPM4)
  2 cob(II)yrinate a,c diamide + reduced [electron-transfer flavoprotein] + 2 ATP = 2 adenosylcob(III)yrinate a,c-diamide + 2 triphosphate + oxidized [electron-transfer flavoprotein] + 3 H(+) [RHEA:11528]
  2 cob(II)alamin + reduced [electron-transfer flavoprotein] + 2 ATP = 2 adenosylcob(III)alamin + 2 triphosphate + oxidized [electron-transfer flavoprotein] + 3 H(+) [RHEA:28671]

Pathway: adenosylcobalamin biosynthesis (cofactor biosynthesis) in Chryseobacterium piscium.
